Pathway: Valine, leucine and isoleucine biosynthesis - Pseudomonas imrae
KEGG pathway pim00290
Organism: Pseudomonas imrae (Prokaryotes > Bacteria > other Gammaproteobacteria > Pseudomonas)
The steps and any description are KEGG's general ones. This genome's genes are matched to them by orthology.
Only part of this genome's gene assignments is listed here.
Class: Metabolism > Amino acid metabolism

Valine/isoleucine biosynthesis, pyruvate => valine / 2-oxobutanoate => isoleucine (module M00019, complete in this genome)
(1) Pyruvate => (S)-2-Acetolactate. (S)-2-Acetolactate + CO2 <=> 2 Pyruvate (R00226, EC 2.2.1.6). Catalysed by acetolactate synthase I/III small subunit: ilvN (OQ460_04930).
(2) (S)-2-Acetolactate <=> 3-Hydroxy-3-methyl-2-oxobutanoic acid (R05071, EC 1.1.1.86). Catalysed by ketol-acid reductoisomerase: ilvC (OQ460_04935).
(3) 3-Hydroxy-3-methyl-2-oxobutanoic acid <=> (R)-2,3-Dihydroxy-3-methylbutanoate. (R)-2,3-Dihydroxy-3-methylbutanoate + NADP+ <=> 3-Hydroxy-3-methyl-2-oxobutanoic acid + NADPH + H+ (R04440, EC 1.1.1.86). Catalysed by ketol-acid reductoisomerase: ilvC.
Alternative to steps 2-3: (S)-2-Acetolactate => (R)-2,3-Dihydroxy-3-methylbutanoate. (R)-2,3-Dihydroxy-3-methylbutanoate + NADP+ <=> (S)-2-Acetolactate + NADPH + H+ (R04439, EC 1.1.1.86). Catalysed by ketol-acid reductoisomerase: ilvC.
(4) (R)-2,3-Dihydroxy-3-methylbutanoate => 3-Methyl-2-oxobutanoic acid. (R)-2,3-Dihydroxy-3-methylbutanoate <=> 3-Methyl-2-oxobutanoic acid + H2O (R04441, EC 4.2.1.9). Catalysed by dihydroxy-acid dehydratase: ilvD (OQ460_24140).
(5) 3-Methyl-2-oxobutanoic acid => L-Valine. L-Valine + 2-Oxoglutarate <=> 3-Methyl-2-oxobutanoic acid + L-Glutamate (R01214, EC 2.6.1.42). Catalysed by branched-chain amino acid aminotransferase: OQ460_21455.
(6) New starting compound: 2-Oxobutanoate => (S)-2-Aceto-2-hydroxybutanoate. Pyruvate + 2-Oxobutanoate <=> (S)-2-Aceto-2-hydroxybutanoate + CO2 (R08648, EC 2.2.1.6). Catalysed by acetolactate synthase I/III small subunit: ilvN.
(7) (S)-2-Aceto-2-hydroxybutanoate <=> (R)-3-Hydroxy-3-methyl-2-oxopentanoate (R05069, EC 1.1.1.86). Catalysed by ketol-acid reductoisomerase: ilvC.
(8) (R)-3-Hydroxy-3-methyl-2-oxopentanoate <=> (R)-2,3-Dihydroxy-3-methylpentanoate. (R)-2,3-Dihydroxy-3-methylpentanoate + NADP+ <=> (R)-3-Hydroxy-3-methyl-2-oxopentanoate + NADPH + H+ (R05068, EC 1.1.1.86). Catalysed by ketol-acid reductoisomerase: ilvC.
(9) (R)-2,3-Dihydroxy-3-methylpentanoate => (S)-3-Methyl-2-oxopentanoic acid. (R)-2,3-Dihydroxy-3-methylpentanoate <=> (S)-3-Methyl-2-oxopentanoic acid + H2O (R05070, EC 4.2.1.9). Catalysed by dihydroxy-acid dehydratase: ilvD.
(10) (S)-3-Methyl-2-oxopentanoic acid => L-Isoleucine. L-Isoleucine + 2-Oxoglutarate <=> (S)-3-Methyl-2-oxopentanoic acid + L-Glutamate (R02199, EC 2.6.1.42). Catalysed by branched-chain amino acid aminotransferase: OQ460_21455.

Leucine biosynthesis, 2-oxoisovalerate => 2-oxoisocaproate (module M00432, complete in this genome)
(1) 3-Methyl-2-oxobutanoic acid + Acetyl-CoA => alpha-Isopropylmalate. alpha-Isopropylmalate + CoA <=> Acetyl-CoA + 3-Methyl-2-oxobutanoic acid + H2O (R01213, EC 2.3.3.13). Catalysed by 2-isopropylmalate synthase: leuA (OQ460_19970).
(2) alpha-Isopropylmalate <=> (2R,3S)-3-Isopropylmalate. alpha-Isopropylmalate <=> 2-Isopropylmaleate + H2O (R03968, EC 4.2.1.33). Catalysed by 3-isopropylmalate/(R)-2-methylmalate dehydratase large subunit: leuC (OQ460_16545); 3-isopropylmalate/(R)-2-methylmalate dehydratase small subunit: leuD (OQ460_16540). Then: (2R,3S)-3-Isopropylmalate <=> 2-Isopropylmaleate + H2O (R04001, EC 4.2.1.33). Catalysed by 3-isopropylmalate/(R)-2-methylmalate dehydratase large subunit: leuC; 3-isopropylmalate/(R)-2-methylmalate dehydratase small subunit: leuD.
(3) (2R,3S)-3-Isopropylmalate => 4-Methyl-2-oxopentanoate. (2R,3S)-3-Isopropylmalate + NAD+ <=> (2S)-2-Isopropyl-3-oxosuccinate + NADH + H+ (R04426, EC 1.1.1.85). Catalysed by 3-isopropylmalate dehydrogenase: leuB (OQ460_16530). Then: 4-Methyl-2-oxopentanoate + CO2 <=> (2S)-2-Isopropyl-3-oxosuccinate (R01652). Non-enzymatic.

Isoleucine biosynthesis, pyruvate => 2-oxobutanoate (module M00535, partly present)
(1) Pyruvate => (R)-2-Methylmalate. Reaction R07399.
(2) (R)-2-Methylmalate => 2-Methylmaleate. (R)-2-Methylmalate <=> 2-Methylmaleate + H2O (R03896, EC 4.2.1.35). Catalysed by 3-isopropylmalate/(R)-2-methylmalate dehydratase large subunit: leuC; 3-isopropylmalate/(R)-2-methylmalate dehydratase small subunit: leuD.
(3) 2-Methylmaleate => D-erythro-3-Methylmalate. 2-Methylmaleate + H2O <=> D-erythro-3-Methylmalate (R03898, EC 4.2.1.35). Catalysed by 3-isopropylmalate/(R)-2-methylmalate dehydratase large subunit: leuC; 3-isopropylmalate/(R)-2-methylmalate dehydratase small subunit: leuD.
(4) D-erythro-3-Methylmalate => 2-Oxobutanoate. 2-Oxobutanoate + CO2 + NADH + H+ <=> D-erythro-3-Methylmalate + NAD+ (R00994, EC 1.1.1.85). Catalysed by 3-isopropylmalate dehydrogenase: leuB.

Further reactions
L-Threonine => 2-Oxobutanoate. L-Threonine <=> 2-Oxobutanoate + Ammonia (R00996, EC 4.3.1.19). Catalysed by threonine dehydratase: ilvA (OQ460_12920), ilvA (OQ460_24250).
3-Methyl-2-oxobutanoic acid <=> L-Valine. L-Valine + Pyruvate <=> 3-Methyl-2-oxobutanoic acid + L-Alanine (R01215, EC 2.6.1.66). Catalysed by alanine-synthesizing transaminase: OQ460_09735.
L-Leucine <=> 4-Methyl-2-oxopentanoate. L-Leucine + 2-Oxoglutarate <=> 4-Methyl-2-oxopentanoate + L-Glutamate (R01090, EC 2.6.1.42). Catalysed by branched-chain amino acid aminotransferase: OQ460_21455.

Modules complete in this genome
Valine/isoleucine biosynthesis, pyruvate => valine / 2-oxobutanoate => isoleucine (M00019)
Isoleucine biosynthesis, threonine => 2-oxobutanoate => isoleucine (M00570)
Leucine biosynthesis, 2-oxoisovalerate => 2-oxoisocaproate (M00432)
